Organism: Sulfuricaulis limicola HA5, genome GCF_002355735.1 (Gammaproteobacteria); 6 of 9 orthologous groups of one pathway present.

- NadB, Aspartate oxidase (COG0029; EC 1.4.3.16): SCL_RS07535 (WP_096360646.1, 546 aa)
- NadA, Quinolinate synthase (COG0379; EC 2.5.1.72): SCL_RS11115 (WP_096361275.1, 365 aa)
- NadC, Nicotinate-nucleotide pyrophosphorylase (COG0157; EC 2.4.2.19): SCL_RS09530 (WP_096360996.1, 282 aa)
- NadD, Nicotinate mononucleotide adenylyltransferase (COG1057; EC 2.7.7.18): SCL_RS03590 (WP_096359954.1, 215 aa)
- NadE, NAD+ synthase (COG0171; EC 6.3.1.5): SCL_RS09600 (WP_096361010.1, 554 aa)
- PncC, Nicotinamide mononucleotide deamidase (COG1546; EC 3.5.1.42): SCL_RS08580 (WP_096360834.1, 159 aa)
Not found in this genome: PncB (COG1488), NadR (COG1056), NadR3 (COG3172)

Pathway or system: NAD biosynthesis.
